Organism: Eucalyptus grandis
Source: MapMan bin assignment (PLAZA 5.0)

Genes assigned to this bin (1):
- LOC104440741 (photosystem I reaction center subunit psaK, chloroplastic)

MapMan bin: Photosynthesis > photophosphorylation > photosystem I > PS-I complex > component PsaK
Identifier: 1.1.4.2.11
Parent bin: Photosynthesis > photophosphorylation > photosystem I > PS-I complex
